Organism: Cenchrus purpureus
Source: MapMan bin assignment (PLAZA 5.0)

Calnexin/calreticulin chaperone system (21):
GWHGAORA003508, GWHGAORA003542, GWHGAORA004834, GWHGAORA018281, GWHGAORA018298, GWHGAORA020435, GWHGAORA020464, GWHGAORA023184, GWHGAORA025224, GWHGAORA030603, GWHGAORA030612, GWHGAORA031420, GWHGAORA038479, GWHGAORA038510, GWHGAORA039735, GWHGAORA039759, GWHGAORA044990, GWHGAORA052286, GWHGAORA060666, GWHGAORA060697, GWHGAORA061530

BiP chaperone system (28):
GWHGAORA036494, GWHGAORA002030, GWHGAORA060422, GWHGAORA064492, GWHGAORA008568, GWHGAORA057371, GWHGAORA004228, GWHGAORA004258, GWHGAORA002676, GWHGAORA030034, GWHGAORA060458, GWHGAORA006139, GWHGAORA039235, GWHGAORA049736, GWHGAORA024998, GWHGAORA055628, GWHGAORA037626, GWHGAORA060445, GWHGAORA027202, GWHGAORA007594, GWHGAORA046417, GWHGAORA041923, GWHGAORA042250, GWHGAORA002076, GWHGAORA036327,
GWHGAORA012410, GWHGAORA039173, GWHGAORA048227

MapMan bin: Protein homeostasis > protein quality control > ER Quality Control (ERQC) machinery
Identifier: 19.1.1
Parent bin: Protein homeostasis > protein quality control
Child terms with annotated genes: Protein homeostasis > protein quality control > ER Quality Control (ERQC) machinery > calnexin/calreticulin chaperone system (21); Protein homeostasis > protein quality control > ER Quality Control (ERQC) machinery > BiP chaperone system (28)
